MapMan bin: Vesicle trafficking > endocytic trafficking > ESCRT-mediated sorting > ESCRT-I complex > auxiliary VPS23-interacting component SH3P2
Species: Lupinus albus
Database: MapMan bin assignment (PLAZA 5.0)
Identifier: 22.4.1.1.4
Parent bin: Vesicle trafficking > endocytic trafficking > ESCRT-mediated sorting > ESCRT-I complex

Genes assigned to this bin (3):
- Lalb_Chr23g0265201
- Lalb_Chr19g0138921
- Lalb_Chr01g0002191
